A KEGG organism pathway
Organism: Capnocytophaga sp. H4358 (Prokaryotes > Bacteria > Bacteroidota > Capnocytophaga)
Derived from the reference map by orthology, which does not show that the pathway is active here.

Reaction sequence 1:
1. Acetyl-[acyl-carrier protein] + Malonyl-[acyl-carrier protein] => Acetoacetyl-[acp]. Acetyl-[acyl-carrier protein] + Malonyl-[acyl-carrier protein] <=> Acetoacetyl-[acp] + CO2 + Acyl-carrier protein (R04355, EC 2.3.1.179). Catalysed by 3-oxoacyl-[acyl-carrier-protein] synthase II: fabF (CGC49_07685), CGC49_03205.
2. Acetoacetyl-[acp] <=> (3R)-3-Hydroxybutanoyl-[acyl-carrier protein]. (3R)-3-Hydroxybutanoyl-[acyl-carrier protein] + NADP+ <=> Acetoacetyl-[acp] + NADPH + H+ (R04533, EC 1.1.1.100). Catalysed by 3-oxoacyl-[acyl-carrier protein] reductase: fabG (CGC49_02345).
3. (3R)-3-Hydroxybutanoyl-[acyl-carrier protein] <=> But-2-enoyl-[acyl-carrier protein]. (3R)-3-Hydroxybutanoyl-[acyl-carrier protein] <=> But-2-enoyl-[acyl-carrier protein] + H2O (R04428, EC 4.2.1.59). Catalysed by UDP-3-O-[3-hydroxymyristoyl] N-acetylglucosamine deacetylase / 3-hydroxyacyl-[acyl-carrier-protein] dehydratase: CGC49_00610.
4. But-2-enoyl-[acyl-carrier protein] <=> Butyryl-[acp]. Butyryl-[acp] + NAD+ <=> But-2-enoyl-[acyl-carrier protein] + NADH + H+ (R04429, EC 1.3.1.9). Catalysed by enoyl-[acyl-carrier protein] reductase I: CGC49_08515; enoyl-[acyl-carrier protein] reductase II: CGC49_05280. Alternatively: Butyryl-[acp] + NADP+ <=> But-2-enoyl-[acyl-carrier protein] + NADPH + H+ (R04430, EC 1.3.1.10). Catalysed by enoyl-[acyl-carrier protein] reductase I: CGC49_08515.
5. Butyryl-[acp] + Malonyl-[acyl-carrier protein] => 3-Oxohexanoyl-[acp]. Butyryl-[acp] + Malonyl-[acyl-carrier protein] <=> 3-Oxohexanoyl-[acp] + CO2 + Acyl-carrier protein (R04952, EC 2.3.1.179). Catalysed by 3-oxoacyl-[acyl-carrier-protein] synthase II: fabF, CGC49_03205.
6. 3-Oxohexanoyl-[acp] <=> (3R)-3-Hydroxyhexanoyl-[acyl-carrier protein]. (3R)-3-Hydroxyhexanoyl-[acyl-carrier protein] + NADP+ <=> 3-Oxohexanoyl-[acp] + NADPH + H+ (R04953, EC 1.1.1.100). Catalysed by 3-oxoacyl-[acyl-carrier protein] reductase: fabG.
7. (3R)-3-Hydroxyhexanoyl-[acyl-carrier protein] <=> trans-Hex-2-enoyl-[acp]. (3R)-3-Hydroxyhexanoyl-[acyl-carrier protein] <=> trans-Hex-2-enoyl-[acp] + H2O (R04954, EC 4.2.1.59). Catalysed by UDP-3-O-[3-hydroxymyristoyl] N-acetylglucosamine deacetylase / 3-hydroxyacyl-[acyl-carrier-protein] dehydratase: CGC49_00610.
8. trans-Hex-2-enoyl-[acp] <=> Hexanoyl-[acp]. Hexanoyl-[acp] + NAD+ <=> trans-Hex-2-enoyl-[acp] + NADH + H+ (R04955, EC 1.3.1.9). Catalysed by enoyl-[acyl-carrier protein] reductase I: CGC49_08515; enoyl-[acyl-carrier protein] reductase II: CGC49_05280. Alternatively: Hexanoyl-[acp] + NADP+ <=> trans-Hex-2-enoyl-[acp] + NADPH + H+ (R04956, EC 1.3.1.10). Catalysed by enoyl-[acyl-carrier protein] reductase I: CGC49_08515.
9. Hexanoyl-[acp] + Malonyl-[acyl-carrier protein] => 3-Oxooctanoyl-[acp]. Hexanoyl-[acp] + Malonyl-[acyl-carrier protein] <=> 3-Oxooctanoyl-[acp] + CO2 + Acyl-carrier protein (R04957, EC 2.3.1.179). Catalysed by 3-oxoacyl-[acyl-carrier-protein] synthase II: fabF, CGC49_03205.
10. 3-Oxooctanoyl-[acp] <=> (3R)-3-Hydroxyoctanoyl-[acyl-carrier protein]. (3R)-3-Hydroxyoctanoyl-[acyl-carrier protein] + NADP+ <=> 3-Oxooctanoyl-[acp] + NADPH + H+ (R04536, EC 1.1.1.100). Catalysed by 3-oxoacyl-[acyl-carrier protein] reductase: fabG.
11. (3R)-3-Hydroxyoctanoyl-[acyl-carrier protein] <=> trans-Oct-2-enoyl-[acp]. (3R)-3-Hydroxyoctanoyl-[acyl-carrier protein] <=> trans-Oct-2-enoyl-[acp] + H2O (R04537, EC 4.2.1.59). Catalysed by UDP-3-O-[3-hydroxymyristoyl] N-acetylglucosamine deacetylase / 3-hydroxyacyl-[acyl-carrier-protein] dehydratase: CGC49_00610.
12. trans-Oct-2-enoyl-[acp] <=> Octanoyl-[acp]. Octanoyl-[acp] + NAD+ <=> trans-Oct-2-enoyl-[acp] + NADH + H+ (R04958, EC 1.3.1.9). Catalysed by enoyl-[acyl-carrier protein] reductase I: CGC49_08515; enoyl-[acyl-carrier protein] reductase II: CGC49_05280. Alternatively: Octanoyl-[acp] + NADP+ <=> trans-Oct-2-enoyl-[acp] + NADPH + H+ (R04959, EC 1.3.1.10). Catalysed by enoyl-[acyl-carrier protein] reductase I: CGC49_08515.
13. Octanoyl-[acp] + Malonyl-[acyl-carrier protein] => 3-Oxodecanoyl-[acp]. Octanoyl-[acp] + Malonyl-[acyl-carrier protein] <=> 3-Oxodecanoyl-[acp] + CO2 + Acyl-carrier protein (R04960, EC 2.3.1.179). Catalysed by 3-oxoacyl-[acyl-carrier-protein] synthase II: fabF, CGC49_03205.
14. 3-Oxodecanoyl-[acp] <=> (3R)-3-Hydroxydecanoyl-[acyl-carrier protein]. (3R)-3-Hydroxydecanoyl-[acyl-carrier protein] + NADP+ <=> 3-Oxodecanoyl-[acp] + NADPH (R04534, EC 1.1.1.100). Catalysed by 3-oxoacyl-[acyl-carrier protein] reductase: fabG.
15. (3R)-3-Hydroxydecanoyl-[acyl-carrier protein] <=> trans-Dec-2-enoyl-[acp]. (3R)-3-Hydroxydecanoyl-[acyl-carrier protein] <=> trans-Dec-2-enoyl-[acp] + H2O (R04535, EC 4.2.1.59). Catalysed by UDP-3-O-[3-hydroxymyristoyl] N-acetylglucosamine deacetylase / 3-hydroxyacyl-[acyl-carrier-protein] dehydratase: CGC49_00610.
16. trans-Dec-2-enoyl-[acp] <=> Decanoyl-[acp]. Decanoyl-[acp] + NAD+ <=> trans-Dec-2-enoyl-[acp] + NADH + H+ (R04961, EC 1.3.1.9). Catalysed by enoyl-[acyl-carrier protein] reductase I: CGC49_08515; enoyl-[acyl-carrier protein] reductase II: CGC49_05280. Alternatively: Decanoyl-[acp] + NADP+ <=> trans-Dec-2-enoyl-[acp] + NADPH + H+ (R04962, EC 1.3.1.10). Catalysed by enoyl-[acyl-carrier protein] reductase I: CGC49_08515.
17. Decanoyl-[acp] + Malonyl-[acyl-carrier protein] => 3-Oxododecanoyl-[acp]. Decanoyl-[acp] + Malonyl-[acyl-carrier protein] <=> 3-Oxododecanoyl-[acp] + CO2 + Acyl-carrier protein (R04963, EC 2.3.1.179). Catalysed by 3-oxoacyl-[acyl-carrier-protein] synthase II: fabF, CGC49_03205.
18. 3-Oxododecanoyl-[acp] <=> (3R)-3-Hydroxydodecanoyl-[acyl-carrier protein]. (3R)-3-Hydroxydodecanoyl-[acyl-carrier protein] + NADP+ <=> 3-Oxododecanoyl-[acp] + NADPH + H+ (R04964, EC 1.1.1.100). Catalysed by 3-oxoacyl-[acyl-carrier protein] reductase: fabG.
19. (3R)-3-Hydroxydodecanoyl-[acyl-carrier protein] <=> trans-Dodec-2-enoyl-[acp]. (3R)-3-Hydroxydodecanoyl-[acyl-carrier protein] <=> trans-Dodec-2-enoyl-[acp] + H2O (R04965, EC 4.2.1.59). Catalysed by UDP-3-O-[3-hydroxymyristoyl] N-acetylglucosamine deacetylase / 3-hydroxyacyl-[acyl-carrier-protein] dehydratase: CGC49_00610.
20. trans-Dodec-2-enoyl-[acp] <=> Dodecanoyl-[acyl-carrier protein]. Dodecanoyl-[acyl-carrier protein] + NAD+ <=> trans-Dodec-2-enoyl-[acp] + NADH + H+ (R04724, EC 1.3.1.9). Catalysed by enoyl-[acyl-carrier protein] reductase I: CGC49_08515; enoyl-[acyl-carrier protein] reductase II: CGC49_05280. Alternatively: Dodecanoyl-[acyl-carrier protein] + NADP+ <=> trans-Dodec-2-enoyl-[acp] + NADPH + H+ (R04725, EC 1.3.1.10). Catalysed by enoyl-[acyl-carrier protein] reductase I: CGC49_08515.
21. Dodecanoyl-[acyl-carrier protein] + Malonyl-[acyl-carrier protein] => 3-Oxotetradecanoyl-[acp]. Dodecanoyl-[acyl-carrier protein] + Malonyl-[acyl-carrier protein] <=> 3-Oxotetradecanoyl-[acp] + CO2 + Acyl-carrier protein (R04726, EC 2.3.1.179). Catalysed by 3-oxoacyl-[acyl-carrier-protein] synthase II: fabF, CGC49_03205.
22. 3-Oxotetradecanoyl-[acp] <=> (3R)-3-Hydroxytetradecanoyl-[acyl-carrier protein]. (3R)-3-Hydroxytetradecanoyl-[acyl-carrier protein] + NADP+ <=> 3-Oxotetradecanoyl-[acp] + NADPH + H+ (R04566, EC 1.1.1.100). Catalysed by 3-oxoacyl-[acyl-carrier protein] reductase: fabG.
23. (3R)-3-Hydroxytetradecanoyl-[acyl-carrier protein] <=> trans-Tetradec-2-enoyl-[acp]. (3R)-3-Hydroxytetradecanoyl-[acyl-carrier protein] <=> trans-Tetradec-2-enoyl-[acp] + H2O (R04568, EC 4.2.1.59). Catalysed by UDP-3-O-[3-hydroxymyristoyl] N-acetylglucosamine deacetylase / 3-hydroxyacyl-[acyl-carrier-protein] dehydratase: CGC49_00610.
24. trans-Tetradec-2-enoyl-[acp] <=> Tetradecanoyl-[acp]. Tetradecanoyl-[acp] + NAD+ <=> trans-Tetradec-2-enoyl-[acp] + NADH + H+ (R04966, EC 1.3.1.9). Catalysed by enoyl-[acyl-carrier protein] reductase I: CGC49_08515; enoyl-[acyl-carrier protein] reductase II: CGC49_05280. Alternatively: Tetradecanoyl-[acp] + NADP+ <=> trans-Tetradec-2-enoyl-[acp] + NADPH + H+ (R04967, EC 1.3.1.10). Catalysed by enoyl-[acyl-carrier protein] reductase I: CGC49_08515.
25. Tetradecanoyl-[acp] + Malonyl-[acyl-carrier protein] => 3-Oxohexadecanoyl-[acp]. Tetradecanoyl-[acp] + Malonyl-[acyl-carrier protein] <=> 3-Oxohexadecanoyl-[acp] + CO2 + Acyl-carrier protein (R04968, EC 2.3.1.179). Catalysed by 3-oxoacyl-[acyl-carrier-protein] synthase II: fabF, CGC49_03205.
26. 3-Oxohexadecanoyl-[acp] <=> (3R)-3-Hydroxypalmitoyl-[acyl-carrier protein]. (3R)-3-Hydroxypalmitoyl-[acyl-carrier protein] + NADP+ <=> 3-Oxohexadecanoyl-[acp] + NADPH + H+ (R04543, EC 1.1.1.100). Catalysed by 3-oxoacyl-[acyl-carrier protein] reductase: fabG.
27. (3R)-3-Hydroxypalmitoyl-[acyl-carrier protein] <=> trans-Hexadec-2-enoyl-[acp]. (3R)-3-Hydroxypalmitoyl-[acyl-carrier protein] <=> trans-Hexadec-2-enoyl-[acp] + H2O (R04544, EC 4.2.1.59). Catalysed by UDP-3-O-[3-hydroxymyristoyl] N-acetylglucosamine deacetylase / 3-hydroxyacyl-[acyl-carrier-protein] dehydratase: CGC49_00610.
28. trans-Hexadec-2-enoyl-[acp] <=> Hexadecanoyl-[acp]. Hexadecanoyl-[acp] + NAD+ <=> trans-Hexadec-2-enoyl-[acp] + NADH + H+ (R04969, EC 1.3.1.9). Catalysed by enoyl-[acyl-carrier protein] reductase I: CGC49_08515; enoyl-[acyl-carrier protein] reductase II: CGC49_05280. Alternatively: Hexadecanoyl-[acp] + NADP+ <=> trans-Hexadec-2-enoyl-[acp] + NADPH + H+ (R04970, EC 1.3.1.10). Catalysed by enoyl-[acyl-carrier protein] reductase I: CGC49_08515.

Reaction sequence 2 (genes listed for only part of it):
1. Acetyl-CoA <=> Malonyl-CoA. ATP + Acetyl-CoA + HCO3- <=> ADP + Orthophosphate + Malonyl-CoA (R00742, EC 6.4.1.2). Catalysed by acetyl-CoA carboxylase, biotin carboxylase subunit: accC (CGC49_02385); acetyl-CoA carboxylase carboxyl transferase subunit alpha: CGC49_09660; acetyl-CoA carboxylase carboxyl transferase subunit beta: CGC49_07645; acetyl-CoA carboxylase biotin carboxyl carrier protein: accB (CGC49_02380).
2. Malonyl-CoA => Malonyl-[acyl-carrier protein]. Malonyl-CoA + Acyl-carrier protein <=> CoA + Malonyl-[acyl-carrier protein] (R01626, EC 2.3.1.39). Catalysed by [acyl-carrier-protein] S-malonyltransferase: fabD (CGC49_03595).
3. From the substrate of step 1: Acetyl-CoA => Acetyl-[acyl-carrier protein]. Reaction R01624. No gene is listed for this step.
4. Acetyl-[acyl-carrier protein] + Malonyl-[acyl-carrier protein] => Acetoacetyl-[acp]. Reaction R04355 (fabF, CGC49_03205), as in step 1 of reaction sequence 1.
* Alternative to steps 3-4: Acetyl-CoA + Malonyl-[acyl-carrier protein] => Acetoacetyl-[acp]. Acetyl-CoA + Malonyl-[acyl-carrier protein] <=> Acetoacetyl-[acp] + CoA + CO2 (R10707, EC 2.3.1.180). Catalysed by 3-oxoacyl-[acyl-carrier-protein] synthase III: CGC49_03765, CGC49_05380, CGC49_02375.

Further reactions:
* Hexadecanoic acid => Palmitoyl-CoA. ATP + Hexadecanoic acid + CoA <=> AMP + Palmitoyl-CoA + Diphosphate (R01280, EC 6.2.1.3). Catalysed by long-chain-fatty-acid---CoA ligase: CGC49_10870, CGC49_01230.
* Acyl-[acyl-carrier protein] + Malonyl-[acyl-carrier protein] => 3-Oxoacyl-[acyl-carrier protein]. Acyl-[acyl-carrier protein] + Malonyl-[acyl-carrier protein] <=> 3-Oxoacyl-[acyl-carrier protein] + CO2 + Acyl-carrier protein (R02768, EC 2.3.1.179). Catalysed by 3-oxoacyl-[acyl-carrier-protein] synthase II: fabF, CGC49_03205.
* 3-Oxoacyl-[acyl-carrier protein] <=> (3R)-3-Hydroxyacyl-[acyl-carrier protein]. (3R)-3-Hydroxyacyl-[acyl-carrier protein] + NADP+ <=> 3-Oxoacyl-[acyl-carrier protein] + NADPH + H+ (R02767, EC 1.1.1.100). Catalysed by 3-oxoacyl-[acyl-carrier protein] reductase: fabG.
* (3R)-3-Hydroxyacyl-[acyl-carrier protein] <=> trans-2,3-Dehydroacyl-[acyl-carrier protein]. (3R)-3-Hydroxyacyl-[acyl-carrier protein] <=> trans-2,3-Dehydroacyl-[acyl-carrier protein] + H2O (R10208, EC 4.2.1.59). Catalysed by UDP-3-O-[3-hydroxymyristoyl] N-acetylglucosamine deacetylase / 3-hydroxyacyl-[acyl-carrier-protein] dehydratase: CGC49_00610.
* trans-2,3-Dehydroacyl-[acyl-carrier protein] <=> Acyl-[acyl-carrier protein]. Acyl-[acyl-carrier protein] + NAD+ <=> trans-2,3-Dehydroacyl-[acyl-carrier protein] + NADH + H+ (R01403, EC 1.3.1.9). Catalysed by enoyl-[acyl-carrier protein] reductase I: CGC49_08515; enoyl-[acyl-carrier protein] reductase II: CGC49_05280.
* trans-2,3-Dehydroacyl-[acyl-carrier protein] <=> Acyl-[acyl-carrier protein]. Acyl-[acyl-carrier protein] + NADP+ <=> trans-2,3-Dehydroacyl-[acyl-carrier protein] + NADPH + H+ (R01404, EC 1.3.1.10). Catalysed by enoyl-[acyl-carrier protein] reductase I: CGC49_08515.
* Hexadecanoyl-[acp] + Malonyl-[acyl-carrier protein] => 3-Oxostearoyl-[acp]. Hexadecanoyl-[acp] + Malonyl-[acyl-carrier protein] <=> 3-Oxostearoyl-[acp] + Acyl-carrier protein + CO2 (R07762, EC 2.3.1.179). Catalysed by 3-oxoacyl-[acyl-carrier-protein] synthase II: fabF, CGC49_03205.
* 3-Oxostearoyl-[acp] <=> (3R)-3-Hydroxyoctadecanoyl-[acyl-carrier protein]. 3-Oxostearoyl-[acp] + NADPH + H+ <=> (3R)-3-Hydroxyoctadecanoyl-[acyl-carrier protein] + NADP+ (R07763, EC 1.1.1.100). Catalysed by 3-oxoacyl-[acyl-carrier protein] reductase: fabG.
* (2E)-Octadecenoyl-[acp] <=> Octadecanoyl-[acyl-carrier protein]. (2E)-Octadecenoyl-[acp] + NADH + H+ <=> Octadecanoyl-[acyl-carrier protein] + NAD+ (R07765, EC 1.3.1.9). Catalysed by enoyl-[acyl-carrier protein] reductase I: CGC49_08515; enoyl-[acyl-carrier protein] reductase II: CGC49_05280.
* Long-chain fatty acid => Long-chain acyl-CoA. ATP + Long-chain fatty acid + CoA <=> AMP + Diphosphate + Long-chain acyl-CoA (R00390, EC 6.2.1.3). Catalysed by long-chain-fatty-acid---CoA ligase: CGC49_10870, CGC49_01230.

Other genes on the map:
* CGC49_07680: acyl carrier protein [K02078]

The pathway described above: Fatty acid biosynthesis - Capnocytophaga sp. H4358
KEGG pathway caph00061
Class: Metabolism > Lipid metabolism

Modules complete in this genome:
* beta-Oxidation, acyl-CoA synthesis (M00086)
* Fatty acid biosynthesis, initiation (M00082)
* Fatty acid biosynthesis, elongation (M00083)
